Aminoacyl-tRNA biosynthesis - Rhodococcus gordoniae
KEGG pathway rgor00970
Organism: Rhodococcus gordoniae (Prokaryotes > Bacteria > Actinomycetota > Rhodococcus)
Genes are placed on KEGG's reference pathway by orthology. The organism may not use every step.
Class: Genetic Information Processing > Translation

## Reactions
L-Tyrosine => L-Tyrosyl-tRNA(Tyr). ATP + L-Tyrosine + tRNA(Tyr) <=> AMP + Diphosphate + L-Tyrosyl-tRNA(Tyr) (R02918, EC 6.1.1.1). Catalysed by tyrosyl-tRNA synthetase: tyrS (NMQ04_11695).
L-Alanine => L-Alanyl-tRNA. ATP + L-Alanine + tRNA(Ala) <=> AMP + Diphosphate + L-Alanyl-tRNA (R03038, EC 6.1.1.7). Catalysed by alanyl-tRNA synthetase: alaS (NMQ04_09575).
L-Arginine => L-Arginyl-tRNA(Arg). ATP + L-Arginine + tRNA(Arg) <=> AMP + Diphosphate + L-Arginyl-tRNA(Arg) (R03646, EC 6.1.1.19). Catalysed by arginyl-tRNA synthetase: argS (NMQ04_07340).
L-Asparaginyl-tRNA(Asn) => L-Aspartyl-tRNA(Asn). L-Asparaginyl-tRNA(Asn) + L-Glutamate + Orthophosphate + ADP <=> L-Aspartyl-tRNA(Asn) + L-Glutamine + ATP + H2O (R04212, EC 6.3.5.6). Catalysed by aspartyl-tRNA(Asn)/glutamyl-tRNA(Gln) amidotransferase subunit A: NMQ04_01240, NMQ04_02550, gatA (NMQ04_13650), NMQ04_21020, NMQ04_21500; aspartyl-tRNA(Asn)/glutamyl-tRNA(Gln) amidotransferase subunit B: gatB (NMQ04_13620); aspartyl-tRNA(Asn)/glutamyl-tRNA(Gln) amidotransferase subunit C: gatC (NMQ04_13655).
L-Cysteine => L-Cysteinyl-tRNA(Cys). ATP + L-Cysteine + tRNA(Cys) <=> AMP + Diphosphate + L-Cysteinyl-tRNA(Cys) (R03650, EC 6.1.1.16). Catalysed by cysteinyl-tRNA synthetase: cysS (NMQ04_02365).
Glutaminyl-tRNA => L-Glutamyl-tRNA(Gln). Glutaminyl-tRNA + L-Glutamate + Orthophosphate + ADP <=> L-Glutamyl-tRNA(Gln) + L-Glutamine + ATP + H2O (R03905, EC 6.3.5.7). Catalysed by aspartyl-tRNA(Asn)/glutamyl-tRNA(Gln) amidotransferase subunit A: NMQ04_01240, NMQ04_02550, gatA, NMQ04_21020, NMQ04_21500; aspartyl-tRNA(Asn)/glutamyl-tRNA(Gln) amidotransferase subunit B: gatB; aspartyl-tRNA(Asn)/glutamyl-tRNA(Gln) amidotransferase subunit C: gatC.
Glycine => Glycyl-tRNA(Gly). ATP + Glycine + tRNA(Gly) <=> AMP + Diphosphate + Glycyl-tRNA(Gly) (R03654, EC 6.1.1.14). Catalysed by glycyl-tRNA synthetase: NMQ04_13235.
L-Histidine => L-Histidyl-tRNA(His). ATP + L-Histidine + tRNA(His) <=> AMP + Diphosphate + L-Histidyl-tRNA(His) (R03655, EC 6.1.1.21). Catalysed by histidyl-tRNA synthetase: hisS (NMQ04_09470).
L-Isoleucine => L-Isoleucyl-tRNA(Ile). ATP + L-Isoleucine + tRNA(Ile) <=> AMP + Diphosphate + L-Isoleucyl-tRNA(Ile) (R03656, EC 6.1.1.5). Catalysed by isoleucyl-tRNA synthetase: ileS (NMQ04_12585).
L-Leucine => L-Leucyl-tRNA. ATP + L-Leucine + tRNA(Leu) <=> AMP + Diphosphate + L-Leucyl-tRNA (R03657, EC 6.1.1.4). Catalysed by leucyl-tRNA synthetase: leuS (NMQ04_20810).
L-Lysine => L-Lysyl-tRNA. ATP + L-Lysine + tRNA(Lys) <=> AMP + Diphosphate + L-Lysyl-tRNA (R03658, EC 6.1.1.6). Catalysed by lysyl-tRNA synthetase, class II: lysX (NMQ04_00390), lysS (NMQ04_02255).
L-Methionine => L-Methionyl-tRNA. ATP + L-Methionine + tRNA(Met) <=> AMP + Diphosphate + L-Methionyl-tRNA (R03659, EC 6.1.1.10). Catalysed by methionyl-tRNA synthetase: metG (NMQ04_04845).
L-Methionyl-tRNA + 10-Formyltetrahydrofolate <=> Tetrahydrofolate + N-Formylmethionyl-tRNA (R03940, EC 2.1.2.9). Catalysed by methionyl-tRNA formyltransferase: fmt (NMQ04_09730).
L-Phenylalanine => L-Phenylalanyl-tRNA(Phe). ATP + L-Phenylalanine + tRNA(Phe) <=> AMP + Diphosphate + L-Phenylalanyl-tRNA(Phe) (R03660, EC 6.1.1.20). Catalysed by phenylalanyl-tRNA synthetase alpha chain: pheS (NMQ04_11765).
L-Proline => L-Prolyl-tRNA(Pro). ATP + L-Proline + tRNA(Pro) <=> AMP + Diphosphate + L-Prolyl-tRNA(Pro) (R03661, EC 6.1.1.15). Catalysed by prolyl-tRNA synthetase: NMQ04_08595.
L-Serine => L-Seryl-tRNA(Ser). ATP + L-Serine + tRNA(Ser) <=> AMP + Diphosphate + L-Seryl-tRNA(Ser) (R03662, EC 6.1.1.11). Catalysed by seryl-tRNA synthetase: serS (NMQ04_00745).
L-Threonine => L-Threonyl-tRNA(Thr). ATP + L-Threonine + tRNA(Thr) <=> AMP + Diphosphate + L-Threonyl-tRNA(Thr) (R03663, EC 6.1.1.3). Catalysed by threonyl-tRNA synthetase: thrS (NMQ04_09350).
L-Tryptophan => L-Tryptophanyl-tRNA(Trp). ATP + L-Tryptophan + tRNA(Trp) <=> AMP + Diphosphate + L-Tryptophanyl-tRNA(Trp) (R03664, EC 6.1.1.2). Catalysed by tryptophanyl-tRNA synthetase: trpS (NMQ04_14830).
L-Valine => L-Valyl-tRNA(Val). ATP + L-Valine + tRNA(Val) <=> AMP + Diphosphate + L-Valyl-tRNA(Val) (R03665, EC 6.1.1.9). Catalysed by valyl-tRNA synthetase: NMQ04_08130.
L-Aspartate => L-Aspartyl-tRNA(Asp). tRNA(Asp) + L-Aspartate + ATP <=> L-Aspartyl-tRNA(Asp) + Diphosphate + AMP (R05577, EC 6.1.1.12). Catalysed by aspartyl-tRNA synthetase: aspS (NMQ04_09550).
L-Glutamate => L-Glutamyl-tRNA(Glu). tRNA(Glu) + L-Glutamate + ATP <=> L-Glutamyl-tRNA(Glu) + Diphosphate + AMP (R05578, EC 6.1.1.17). Catalysed by glutamyl-tRNA synthetase: gluQRS (NMQ04_01425), gltX (NMQ04_13555).
L-Serine => L-Seryl-tRNA(Sec). ATP + L-Serine + tRNA(Sec) <=> AMP + Diphosphate + L-Seryl-tRNA(Sec) (R08218, EC 6.1.1.11). Catalysed by seryl-tRNA synthetase: serS.
L-Seryl-tRNA(Sec) => L-Selenocysteinyl-tRNA(Sec). L-Seryl-tRNA(Sec) + Selenophosphoric acid <=> L-Selenocysteinyl-tRNA(Sec) + Orthophosphate (R08219, EC 2.9.1.1). Catalysed by L-seryl-tRNA(Ser) seleniumtransferase: selA (NMQ04_07830).

## Other genes on the map
NMQ04_00080: tRNA-Ala [K14218]
NMQ04_04750: tRNA-Ala [K14218]
NMQ04_13995: tRNA-Ala [K14218]
NMQ04_14000: tRNA-Ala [K14218]
NMQ04_01195: tRNA-Arg [K14219]
NMQ04_04405: tRNA-Arg [K14219]
NMQ04_07325: tRNA-Arg [K14219]
NMQ04_07845: tRNA-Arg [K14219]
NMQ04_13205: tRNA-Asn [K14220]
NMQ04_03525: tRNA-Asp [K14221]
NMQ04_03535: tRNA-Asp [K14221]
NMQ04_09330: tRNA-Cys [K14222]
NMQ04_05015: tRNA-Gln [K14223]
NMQ04_13550: tRNA-Gln [K14223]
NMQ04_03520: tRNA-Glu [K14224]
NMQ04_13540: tRNA-Glu [K14224]
NMQ04_13545: tRNA-Glu [K14224]
NMQ04_08005: tRNA-Gly [K14225]
NMQ04_09320: tRNA-Gly [K14225]
NMQ04_09335: tRNA-Gly [K14225]
NMQ04_18115: tRNA-Gly [K14225]
NMQ04_07720: tRNA-His [K14226]
NMQ04_00075: tRNA-Ile [K14227]
NMQ04_00210: tRNA-Leu [K14228]
NMQ04_05205: tRNA-Leu [K14228]
NMQ04_07655: tRNA-Leu [K14228]
NMQ04_10175: tRNA-Leu [K14228]
NMQ04_10180: tRNA-Leu [K14228]
NMQ04_11965: tRNA-Leu [K14228]
NMQ04_03510: tRNA-Lys [K14229]
NMQ04_07700: tRNA-Lys [K14229]
NMQ04_07705: tRNA-Lys [K14229]
NMQ04_13200: tRNA-Ile [K14230]
NMQ04_14085: tRNA-Met [K14230]
NMQ04_15875: tRNA-Met [K14230]
NMQ04_19550: tRNA-Met [K14230]
NMQ04_03530: tRNA-Phe [K14231]
NMQ04_01890: tRNA-Pro [K14232]
NMQ04_08010: tRNA-Pro [K14232]
NMQ04_11590: tRNA-Pro [K14232]
NMQ04_01035: tRNA-Ser [K14233]
NMQ04_01190: tRNA-Ser [K14233]
NMQ04_01260: tRNA-Ser [K14233]
NMQ04_01465: tRNA-Ser [K14233]
NMQ04_02090: tRNA-Thr [K14234]
NMQ04_03045: tRNA-Thr [K14234]
NMQ04_15880: tRNA-Thr [K14234]
NMQ04_15855: tRNA-Trp [K14235]
NMQ04_15885: tRNA-Tyr [K14236]
NMQ04_09315: tRNA-Val [K14237]
NMQ04_09325: tRNA-Val [K14237]
NMQ04_09340: tRNA-Val [K14237]
NMQ04_13055: tRNA-Val [K14237]
NMQ04_07825: tRNA-Sec [K14238]
